MapMan bin: Cell wall organisation > pectin > xylogalacturonan > biosynthesis
Species: Punica granatum
Database: MapMan bin assignment (PLAZA 5.0)
Identifier: 21.3.4.1
Parent bin: Cell wall organisation > pectin > xylogalacturonan
Child terms with annotated genes: Cell wall organisation > pectin > xylogalacturonan > biosynthesis > xylogalacturonan xylosyltransferase (7)

Cell wall organisation > pectin > xylogalacturonan > biosynthesis > xylogalacturonan xylosyltransferase (7):
PGR031G0066, PGR031G2248, PGR031G3336, PGR044G0358, PGR083G0474, PGR119G2415, PGR142G1805
